Organism: Saccharum spontaneum
Source: MapMan bin assignment (PLAZA 5.0)

Component SF3B1 (4):
Sspon.04G0018480-3D, Sspon.04G0018480-1A, Sspon.03G0037210-1B, Sspon.04G0018480-2C

Component SF3B2 (5):
Sspon.05G0039130-1D, Sspon.06G0031250-1C, Sspon.08G0000240-1A, Sspon.08G0000260-1A, Sspon.08G0000260-2C

Component SF3B3 (1):
Sspon.04G0029160-2C

Component SF3B4 (4):
Sspon.01G0018970-1A, Sspon.01G0018970-2B, Sspon.01G0018970-3C, Sspon.01G0018970-4D

Component SF3B5 (1):
Sspon.06G0005490-1A

Component SF3B6 (3):
Sspon.01G0047520-2D, Sspon.01G0060880-1D, Sspon.01G0047520-1B

MapMan bin: RNA processing > pre-mRNA splicing > U2-type-intron-specific major spliceosome > U2 small nuclear ribonucleoprotein particle (snRNP) > splicing factor 3B complex
Identifier: 16.2.1.2.4
Parent bin: RNA processing > pre-mRNA splicing > U2-type-intron-specific major spliceosome > U2 small nuclear ribonucleoprotein particle (snRNP)
Child terms with annotated genes: RNA processing > pre-mRNA splicing > U2-type-intron-specific major spliceosome > U2 small nuclear ribonucleoprotein particle (snRNP) > splicing factor 3B complex > component SF3B1 (4); RNA processing > pre-mRNA splicing > U2-type-intron-specific major spliceosome > U2 small nuclear ribonucleoprotein particle (snRNP) > splicing factor 3B complex > component SF3B2 (5); RNA processing > pre-mRNA splicing > U2-type-intron-specific major spliceosome > U2 small nuclear ribonucleoprotein particle (snRNP) > splicing factor 3B complex > component SF3B3 (1); RNA processing > pre-mRNA splicing > U2-type-intron-specific major spliceosome > U2 small nuclear ribonucleoprotein particle (snRNP) > splicing factor 3B complex > component SF3B4 (4); RNA processing > pre-mRNA splicing > U2-type-intron-specific major spliceosome > U2 small nuclear ribonucleoprotein particle (snRNP) > splicing factor 3B complex > component SF3B5 (1); RNA processing > pre-mRNA splicing > U2-type-intron-specific major spliceosome > U2 small nuclear ribonucleoprotein particle (snRNP) > splicing factor 3B complex > component SF3B6 (3)
